Arginine biosynthesis in Caldithrix abyssi DSM 13497 LF13

Genome GCF_001886815.1 (Other_Bacteria); 10 of 12 orthologous groups present.

- ArgA, N-acetylglutamate synthase (COG1246; EC 2.3.1.1): Cabys_RS05545 (WP_006929184.1, 300 aa)
  L-glutamate + acetyl-CoA = N-acetyl-L-glutamate + CoA + H(+)
- ArgB, N-acetylglutamate kinase (COG0548; EC 2.7.2.8): Cabys_RS08085 (WP_006929837.1, 256 aa), Cabys_RS14705 (WP_006926901.1, 263 aa)
  N-acetyl-L-glutamate + ATP = N-acetyl-L-glutamyl 5-phosphate + ADP
- ArgC, N-acetyl-gamma-glutamylphosphate reductase (COG0002; EC 1.2.1.38): Cabys_RS08080 (WP_006929835.1, 321 aa), Cabys_RS14695 (WP_006926899.1, 348 aa)
  N-acetyl-L-glutamate 5-semialdehyde + phosphate + NADP(+) = N-acetyl-L-glutamyl 5-phosphate + NADPH + H(+)
- ArgD, Acetylornithine aminotransferase (COG4992; EC 2.6.1.11;EC 2.6.1.17): Cabys_RS09000 (WP_006930024.1, 493 aa), Cabys_RS11220 (WP_006930570.1, 393 aa), Cabys_RS14710 (WP_006926902.1, 389 aa), Cabys_RS15530 (WP_006927082.1, 401 aa)
  N(2)-acetyl-L-ornithine + 2-oxoglutarate = N-acetyl-L-glutamate 5-semialdehyde + L-glutamate; N-succinyl-(2S,6S)-2,6-diaminopimelate + 2-oxoglutarate = (S)-2-succinylamino-6-oxoheptanedioate + L-glutamate
- ArgE, Acetylornithine deacetylase (COG0624; EC 3.5.1.16): Cabys_RS05815 (WP_006929263.1, 412 aa), Cabys_RS08090 (WP_006929839.1, 357 aa), Cabys_RS09870 (WP_006930185.1, 403 aa)
  N(2)-acetyl-L-ornithine + H2O = L-ornithine + acetate
- CarA, Carbamoylphosphate synthase small subunit (COG0505; EC 6.3.5.5): Cabys_RS17830 (WP_006927988.1, 358 aa)
  hydrogencarbonate + L-glutamine + 2 ATP + H2O = carbamoyl phosphate + L-glutamate + 2 ADP + phosphate + 2 H(+)
- CarB, Carbamoylphosphate synthase large subunit (COG0458; EC 6.3.5.5): Cabys_RS17825 (WP_006927990.1, 1065 aa)
  hydrogencarbonate + L-glutamine + 2 ATP + H2O = carbamoyl phosphate + L-glutamate + 2 ADP + phosphate + 2 H(+)
- ArgF, Ornithine carbamoyltransferase (COG0078; EC 2.1.3.3): Cabys_RS09875 (WP_006930186.1, 325 aa), Cabys_RS13810 (WP_006926715.1, 305 aa)
  carbamoyl phosphate + L-ornithine = L-citrulline + phosphate + H(+)
- ArgG, Argininosuccinate synthase (COG0137; EC 6.3.4.5): Cabys_RS08075 (WP_006929833.1, 402 aa)
  L-citrulline + L-aspartate + ATP = 2-(N(omega)-L-arginino)succinate + AMP + diphosphate + H(+)
- ArgH, Argininosuccinate lyase (COG0165; EC 4.3.2.1): Cabys_RS08095 (WP_006929841.1, 448 aa)
  2-(N(omega)-L-arginino)succinate = fumarate + L-arginine
Not found in this genome: ArgJ (COG1364), ArgD (COG0160)
